Nitrosopumilus sp.

Carbohydrate-active enzymes of this genome, by CAZy family (locus or protein name [GenBank protein]).
Taxonomy ID: 2024843
Lineage: cellular organisms; Archaea; Thermoproteati; Nitrososphaerota; Nitrososphaeria; Nitrosopumilales; Nitrosopumilaceae; Nitrosopumilus; unclassified Nitrosopumilus
GlycosylTransferases (GT) in 15 proteins

GT1
  GKS07_04675 (fragment) [QMU54256.1]
  GKS07_04185 [QMU54171.1]
GT2
  GKS07_06955 [QMU54635.1]
  GKS07_02775 [QMU53924.1]
  GKS07_00425 [QMU53506.1]
  GKS07_04260 [QMU54185.1]
  GKS07_10600 [QMU55294.1]
  GKS07_07420 [QMU54716.1]
  GKS07_06155 [QMU54503.1]
  GKS07_04540 [QMU54233.1]
  GKS07_02720 [QMU53913.1]
GT2+GT4
  GKS07_02785 (fragment) [QMU53926.1]
GT4
  GKS07_02840 [QMU53935.1]
GT66
  GKS07_04535 (fragment) [QMU55494.1]